Organism: Vigna angularis var. angularis. Proteins placed by automatic annotation (unreviewed entries).

Sub-pathway: IMP from 5-formamido-1-(5-phospho-D-ribosyl)imidazole-4-carboxamide
Step 1 of 1: IMP cyclohydrolase (EC 3.5.4.10); phosphoribosylaminoimidazolecarboxamide formyltransferase (EC 2.1.2.3). Genes: Vigan.07G156000 (VIGAN_07156000, A0A0S3SIP4)
  IMP + H2O = 5-formamido-1-(5-phospho-D-ribosyl)imidazole-4-carboxamide [RHEA:18445]
  (6R)-10-formyltetrahydrofolate + 5-amino-1-(5-phospho-beta-D-ribosyl)imidazole-4-carboxamide = 5-formamido-1-(5-phospho-D-ribosyl)imidazole-4-carboxamide + (6S)-5,6,7,8-tetrahydrofolate [RHEA:22192]

Sub-pathway: N(1)-(5-phospho-D-ribosyl)glycinamide from 5-phospho-alpha-D-ribose 1-diphosphate
Step 1 of 2: amidophosphoribosyltransferase (EC 2.4.2.14). Genes: Vigan.02G012500 (VIGAN_02012500, A0A0S3RA81), Vigan.06G150800 (VIGAN_06150800, A0A0S3SBV5)
  5-phospho-beta-D-ribosylamine + L-glutamate + diphosphate = 5-phospho-alpha-D-ribose 1-diphosphate + L-glutamine + H2O [RHEA:14905]
Step 2 of 2: phosphoribosylamine--glycine ligase (EC 6.3.4.13). Genes: Vigan.08G168500 (VIGAN_08168500, A0A0S3SQ87)
  5-phospho-beta-D-ribosylamine + glycine + ATP = N(1)-(5-phospho-beta-D-ribosyl)glycinamide + ADP + phosphate + H(+) [RHEA:17453]

Sub-pathway: N(2)-formyl-N(1)-(5-phospho-D-ribosyl)glycinamide from N(1)-(5-phospho-D-ribosyl)glycinamide (10-formyl THF route)
Step 1 of 1: phosphoribosylglycinamide formyltransferase 1 (EC 2.1.2.2). Genes: Vigan.03G045700 (VIGAN_03045700, A0A0S3RJX4), Vigan.04G245600 (VIGAN_04245600, A0A0S3RWK0)
  N(1)-(5-phospho-beta-D-ribosyl)glycinamide + (6R)-10-formyltetrahydrofolate = N(2)-formyl-N(1)-(5-phospho-beta-D-ribosyl)glycinamide + (6S)-5,6,7,8-tetrahydrofolate + H(+) [RHEA:15053]

Sub-pathway: 5-amino-1-(5-phospho-D-ribosyl)imidazole from N(2)-formyl-N(1)-(5-phospho-D-ribosyl)glycinamide
Step 1 of 2: phosphoribosylformylglycinamidine synthase (EC 6.3.5.3). Genes: Vigan.02G009800 (VIGAN_02009800, A0A0S3RA43), Vigan.04G362500 (VIGAN_04362500, A0A0S3RZJ8)
  N(2)-formyl-N(1)-(5-phospho-beta-D-ribosyl)glycinamide + L-glutamine + ATP + H2O = 2-formamido-N(1)-(5-O-phospho-beta-D-ribosyl)acetamidine + L-glutamate + ADP + phosphate + H(+) [RHEA:17129]
Step 2 of 2: phosphoribosylformylglycinamidine cyclo-ligase (EC 6.3.3.1). Genes: Vigan.01G071700 (VIGAN_01071700, A0A0S3QY40)
  2-formamido-N(1)-(5-O-phospho-beta-D-ribosyl)acetamidine + ATP = 5-amino-1-(5-phospho-beta-D-ribosyl)imidazole + ADP + phosphate + H(+) [RHEA:23032]

Sub-pathway: 5-amino-1-(5-phospho-D-ribosyl)imidazole-4-carboxylate from 5-amino-1-(5-phospho-D-ribosyl)imidazole (carboxylase route)
Step 1 of 1: phosphoribosylaminoimidazole carboxylase (EC 4.1.1.21). Genes: Vigan.08G160800 (VIGAN_08160800, A0A0S3SQ13)
  5-amino-1-(5-phospho-D-ribosyl)imidazole-4-carboxylate + H(+) = 5-amino-1-(5-phospho-beta-D-ribosyl)imidazole + CO2 [RHEA:10792]

Sub-pathway: 5-amino-1-(5-phospho-D-ribosyl)imidazole-4-carboxamide from 5-amino-1-(5-phospho-D-ribosyl)imidazole-4-carboxylate
Step 1 of 2: phosphoribosylaminoimidazolesuccinocarboxamide synthase (EC 6.3.2.6). Genes: Vigan.03G181300 (VIGAN_03181300, A0A0S3RMU2)
  5-amino-1-(5-phospho-D-ribosyl)imidazole-4-carboxylate + L-aspartate + ATP = (2S)-2-[5-amino-1-(5-phospho-beta-D-ribosyl)imidazole-4-carboxamido]succinate + ADP + phosphate + 2 H(+) [RHEA:22628]
Step 2 of 2: adenylosuccinate lyase (EC 4.3.2.2). Genes: Vigan.03G081100 (VIGAN_03081100, A0A0S3RKM3)
  N(6)-(1,2-dicarboxyethyl)-AMP = fumarate + AMP [RHEA:16853]
  (2S)-2-[5-amino-1-(5-phospho-beta-D-ribosyl)imidazole-4-carboxamido]succinate = 5-amino-1-(5-phospho-beta-D-ribosyl)imidazole-4-carboxamide + fumarate [RHEA:23920]

Pathway: IMP biosynthesis via de novo pathway (purine metabolism) in Vigna angularis var. angularis.
